Glutathione metabolism in Arachidicoccus soli

Class: Sulfur metabolism. Proteins placed by automatic annotation (unreviewed entries).

Member: glutathione gamma-glutamate hydrolase (EC 3.4.19.13); gamma-glutamyltransferase (EC 2.3.2.2). Genes: ggt (D6B99_13625, A0A386HRG9)
  glutathione + H2O = L-cysteinylglycine + L-glutamate [RHEA:28807]
  an N-terminal (5-L-glutamyl)-[peptide] + an alpha-amino acid = 5-L-glutamyl amino acid + an N-terminal L-alpha-aminoacyl-[peptide] [RHEA:23904]
  an S-substituted glutathione + H2O = an S-substituted L-cysteinylglycine + L-glutamate [RHEA:59468]
